Pathway: Peroxisome - Tetragenococcus osmophilus
KEGG pathway too04146
Organism: Tetragenococcus osmophilus (Prokaryotes > Bacteria > Bacilli > Tetragenococcus)
Derived from the reference map by orthology, which does not show that the pathway is active here.
Class: Cellular Processes > Transport and catabolism

Peroxisomes are essential organelles that play a key role in redox signalling and lipid homeostasis. They contribute to many crucial metabolic processes such as fatty acid oxidation, biosynthesis of ether lipids and free radical detoxification. The biogenesis of peroxisomes starts with the early peroxins PEX3, PEX16 and PEX19 and proceeds via several steps. The import of membrane proteins into peroxisomes needs PEX19 for recognition, targeting and insertion via docking at PEX3. Matrix proteins in the cytosol are recognized by peroxisomal targeting signals (PTS) and transported to the docking complex at the peroxisomal membrane. Peroxisomes' deficiencies lead to severe and often fatal inherited peroxisomal disorders (PD). PDs are usually classified in two groups. The first group is disorders of peroxisome biogenesis which include Zellweger syndrome, and the second group is single peroxisomal enzyme deficiencies.

[Genes]
- mvk (C7K38_03530): mevalonate kinase [K00869; EC 2.7.1.36]
- C7K38_09640: catalase [K03781; EC 1.11.1.6]
- C7K38_10505: superoxide dismutase [K04564; EC 1.15.1.1]
